Amino acid metabolism > amino acid degradation > cysteine
Cucumis sativus, MapMan bin assignment (MapMan store resource 536)

Identifier: 4.6.6
Parent bin: Amino acid metabolism > amino acid degradation
Child terms with annotated genes: Amino acid metabolism > amino acid degradation > cysteine > mercaptopyruvate sulfurtransferase (1); Amino acid metabolism > amino acid degradation > cysteine > sulfur dioxygenase (1); Amino acid metabolism > amino acid degradation > cysteine > cysteine desulfhydrase (1)

Amino acid metabolism > amino acid degradation > cysteine > mercaptopyruvate sulfurtransferase (1):
csav3_3g018980

Amino acid metabolism > amino acid degradation > cysteine > sulfur dioxygenase (1):
- csav3_4g032640

Amino acid metabolism > amino acid degradation > cysteine > cysteine desulfhydrase (1):
csav3_2g007310
